A KEGG organism pathway
Organism: Hyphomonas neptunium (Prokaryotes > Bacteria > Alphaproteobacteria > Hyphomonas)
Derived from the reference map by orthology, which does not show that the pathway is active here.

## Reactions
1-Acyl-sn-glycerol 3-phosphate => Phosphatidate. Phosphatidate + CoA <=> 1-Acyl-sn-glycerol 3-phosphate + Acyl-CoA (R02241, EC 2.3.1.51). Catalysed by 1-acyl-sn-glycerol-3-phosphate acyltransferase: HNE_2608, HNE_3392.
Glycerol => sn-Glycerol 3-phosphate. ATP + Glycerol <=> ADP + sn-Glycerol 3-phosphate (R00847, EC 2.7.1.30). Catalysed by glycerol kinase: glpK (HNE_1335).
Acyl phosphate + sn-Glycerol 3-phosphate => 1-Acyl-sn-glycerol 3-phosphate. Acyl phosphate + sn-Glycerol 3-phosphate <=> 1-Acyl-sn-glycerol 3-phosphate + Orthophosphate (R12241, EC 2.3.1.275). Catalysed by acyl phosphate:glycerol-3-phosphate acyltransferase: HNE_2147.
1,2-Diacyl-sn-glycerol => 1,2-Diacyl-3-alpha-D-glucosyl-sn-glycerol. UDP-glucose + 1,2-Diacyl-sn-glycerol <=> UDP + 1,2-Diacyl-3-alpha-D-glucosyl-sn-glycerol (R10850, EC 2.4.1.337). Catalysed by 1,2-diacylglycerol 3-alpha-glucosyltransferase/glucuronosyltransferase: HNE_2989.
D-Glyceraldehyde <=> D-Glycerate. D-Glyceraldehyde + NAD+ + H2O <=> D-Glycerate + NADH + H+ (R01752, EC 1.2.1.3). Catalysed by aldehyde dehydrogenase (NAD+): HNE_3109.
D-Glycerate => 3-Phospho-D-glycerate. ATP + D-Glycerate <=> ADP + 3-Phospho-D-glycerate (R01514, EC 2.7.1.31). Catalysed by D-glycerate 3-kinase: HNE_2744.
Acyl-[acyl-carrier protein] => Acyl phosphate. Acyl-[acyl-carrier protein] + Orthophosphate <=> Acyl phosphate + Acyl-carrier protein (R12240, EC 2.3.1.274). Catalysed by phosphate acyltransferase: plsX (HNE_1161).

This pathway is Glycerolipid metabolism - Hyphomonas neptunium.
KEGG pathway hne00561
Class: Metabolism > Lipid metabolism
